RNA processing > RNA surveillance > exosome complex > associated co-factor activities > SUPERKILLER (SKI) regulation complex > component SKI8/VIP3
Saccharum spontaneum, MapMan bin assignment (PLAZA 5.0)

Identifier: 16.4.1.2.6.3
Parent bin: RNA processing > RNA surveillance > exosome complex > associated co-factor activities > SUPERKILLER (SKI) regulation complex

Genes assigned to this bin (5):
- Sspon.02G0028660-2B
- Sspon.02G0028660-1A
- Sspon.02G0028660-3C
- Sspon.06G0018220-1A
- Sspon.02G0028660-4D
